Amino acid metabolism > amino acid degradation > branched-chain amino acids > acyl-CoA dehydrogenase oxidation > ETF electron transfer flavoprotein heterodimer > subunit alpha
Spirodela polyrhiza, MapMan bin assignment (MapMan store resource 545)

Identifier: 4.6.7.8.1.1
Parent bin: Amino acid metabolism > amino acid degradation > branched-chain amino acids > acyl-CoA dehydrogenase oxidation > ETF electron transfer flavoprotein heterodimer

Genes assigned to this bin (1):
- spipo3g0038200
